KBase model GCF_000327485.1: Glycerolipid metabolism
Organism: Methanoregula formicica SMSP
4 reactions and 4 genes.
The model file names no subsystems; reactions are grouped by the subsystem or pathway that their identifiers have in BiGG, VMH, KEGG or MetaCyc, so a group may be only a fragment of its pathway.

1. glycerol:NAD+ 2-oxidoreductase (rxn00762_c0), EC 1.1.1.6
   NAD + Glycerol <=> NADH + H+ + Glycerone  (cytosol)
   Genes: METFOR_RS00070
   KEGG R01034

2. Glycerol:NAD+ oxidoreductase (rxn00763_c0), EC 1.1.1.-, 1.1.1.1, 1.1.1.21
   NAD + Glycerol <=> NADH + H+ + D-Glyceraldehyde  (cytosol)
   Genes: ercA [METFOR_RS10680]
   KEGG R01036

3. D-Glyceraldehyde:NAD+ oxidoreductase (rxn01286_c0), EC 1.2.1.3
   H2O + NAD + D-Glyceraldehyde => NADH + 2 H+ + Glycerate  (cytosol)
   Genes: METFOR_RS08200 and METFOR_RS01980
   KEGG R01752

4. ATP:glycerol 3-phosphotransferase (rxn00615_c0), EC 2.7.1.30
   ATP + Glycerol => ADP + H+ + Glycerol-3-phosphate  (cytosol)
   KEGG R00847